Peptidoglycan biosynthesis in Aquamicrobium lusatiense

Class: Cell wall biogenesis. Proteins placed by automatic annotation (unreviewed entries).

Member: D-alanine--D-alanine ligase (EC 6.3.2.4). Genes: ddl (HNR59_002737, A0A7W9S3F9), ddl (HNR59_003138, A0A7W9S4Q8)
  2 D-alanine + ATP = D-alanyl-D-alanine + ADP + phosphate + H(+) [RHEA:11224]
Member: UDP-N-acetylmuramate dehydrogenase (EC 1.3.1.98). Genes: murB (HNR59_002738, A0A7W9S5K1)
  UDP-N-acetyl-alpha-D-muramate + NADP(+) = UDP-N-acetyl-3-O-(1-carboxyvinyl)-alpha-D-glucosamine + NADPH + H(+) [RHEA:12248]
Member: glutamate racemase (EC 5.1.1.3). Genes: murI (HNR59_001895, A0A7W9S274)
  L-glutamate = D-glutamate [RHEA:12813]
Member: UDP-N-acetylmuramoyl-L-alanine--D-glutamate ligase (EC 6.3.2.9). Genes: murD (HNR59_002742, A0A7W9VWS8)
  UDP-N-acetyl-alpha-D-muramoyl-L-alanine + D-glutamate + ATP = UDP-N-acetyl-alpha-D-muramoyl-L-alanyl-D-glutamate + ADP + phosphate + H(+) [RHEA:16429]
Member: UDP-N-acetylglucosamine 1-carboxyvinyltransferase (EC 2.5.1.7). Genes: murA (HNR59_000175, A0A7W9VU51)
  phosphoenolpyruvate + UDP-N-acetyl-alpha-D-glucosamine = UDP-N-acetyl-3-O-(1-carboxyvinyl)-alpha-D-glucosamine + phosphate [RHEA:18681]
Member: UDP-N-acetylmuramate--L-alanine ligase (EC 6.3.2.8). Genes: murC (HNR59_002739, A0A7W9S4Y7)
  UDP-N-acetyl-alpha-D-muramate + L-alanine + ATP = UDP-N-acetyl-alpha-D-muramoyl-L-alanine + ADP + phosphate + H(+) [RHEA:23372]
Member: UDP-N-acetylmuramoyl-L-alanyl-D-glutamate--2,6-diaminopimelate ligase (EC 6.3.2.13). Genes: murE (HNR59_002745, A0A7W9S3N4)
  UDP-N-acetyl-alpha-D-muramoyl-L-alanyl-D-glutamate + meso-2,6-diaminopimelate + ATP = UDP-N-acetyl-alpha-D-muramoyl-L-alanyl-gamma-D-glutamyl-meso-2,6-diaminopimelate + ADP + phosphate + H(+) [RHEA:23676]
Member: peptidoglycan glycosyltransferase (EC 2.4.99.28). Genes: mtgA (HNR59_000384, A0A7W9S0C4), HNR59_001655 (A0A7W9S1S6), HNR59_002495 (A0A7W9S3E9), HNR59_003122 (A0A7W9S677), HNR59_003693 (A0A7W9VVW3)
  [GlcNAc-(1->4)-Mur2Ac(oyl-L-Ala-gamma-D-Glu-L-Lys-D-Ala-D-Ala)](n)-di-trans,octa-cis-undecaprenyl diphosphate + beta-D-GlcNAc-(1->4)-Mur2Ac(oyl-L-Ala-gamma-D-Glu-L-Lys-D-Ala-D-Ala)-di-trans,octa-cis-undecaprenyl diphosphate = [GlcNAc-(1->4)-Mur2Ac(oyl-L-Ala-gamma-D-Glu-L-Lys-D-Ala-D-Ala)](n+1)-di-trans,octa-cis-undecaprenyl diphosphate + di-trans,octa-cis-undecaprenyl diphosphate + H(+) [RHEA:23708]
Member: UDP-N-acetylmuramoyl-tripeptide--D-alanyl-D-alanine ligase (EC 6.3.2.10). Genes: murF (HNR59_002744, A0A7W9VV27)
  D-alanyl-D-alanine + UDP-N-acetyl-alpha-D-muramoyl-L-alanyl-gamma-D-glutamyl-meso-2,6-diaminopimelate + ATP = UDP-N-acetyl-alpha-D-muramoyl-L-alanyl-gamma-D-glutamyl-meso-2,6-diaminopimeloyl-D-alanyl-D-alanine + ADP + phosphate + H(+) [RHEA:28374]
Member: phospho-N-acetylmuramoyl-pentapeptide-transferase (EC 2.7.8.13). Genes: mraY (HNR59_002743, A0A7W9VVU4)
  UDP-N-acetyl-alpha-D-muramoyl-L-alanyl-gamma-D-glutamyl-meso-2,6-diaminopimeloyl-D-alanyl-D-alanine + di-trans,octa-cis-undecaprenyl phosphate = di-trans,octa-cis-undecaprenyl diphospho-N-acetyl-alpha-D-muramoyl-L-alanyl-D-glutamyl-meso-2,6-diaminopimeloyl-D-alanyl-D-alanine + UMP [RHEA:28386]
Member: undecaprenyldiphospho-muramoylpentapeptide beta-N-acetylglucosaminyltransferase (EC 2.4.1.227). Genes: murG (HNR59_002740, A0A7W9VWK4)
  di-trans,octa-cis-undecaprenyl diphospho-N-acetyl-alpha-D-muramoyl-L-alanyl-D-glutamyl-meso-2,6-diaminopimeloyl-D-alanyl-D-alanine + UDP-N-acetyl-alpha-D-glucosamine = di-trans,octa-cis-undecaprenyl diphospho-[N-acetyl-alpha-D-glucosaminyl-(1->4)]-N-acetyl-alpha-D-muramoyl-L-alanyl-D-glutamyl-meso-2,6-diaminopimeloyl-D-alanyl-D-alanine + UDP + H(+) [RHEA:31227]
Other members. Genes: HNR59_000870 (A0A7W9S0A1), HNR59_000789 (A0A7W9S162), HNR59_001642 (A0A7W9S1B8), HNR59_000558 (A0A7W9S1F5), HNR59_001620 (A0A7W9S1N4), HNR59_000893 (A0A7W9S277), HNR59_002237 (A0A7W9S2H5), HNR59_001368 (A0A7W9S2Z4), HNR59_002537 (A0A7W9S329), HNR59_003165 (A0A7W9S460), HNR59_004146 (A0A7W9S645), murJ (HNR59_000793, A0A7W9VTZ2), HNR59_002339 (A0A7W9VUP5), HNR59_002261 (A0A7W9VVN2), HNR59_002575 (A0A7W9VWF0)
